Pathway: Insect hormone biosynthesis - Diprion similis
KEGG pathway dsm00981
Organism: Diprion similis (Eukaryotes > Animals > Insects > Hymenoptera)
Projected from a reference pathway through KEGG orthologs, so not all of it need apply to this organism.
Class: Metabolism > Metabolism of terpenoids and polyketides

[Juvenile hormone biosynthesis, insects, farnesyl-PP => juvenile hormone III (module M01047, complete in this genome)]
Step 1: trans,trans-Farnesyl diphosphate => (2E,6E)-Farnesol. trans,trans-Farnesyl diphosphate + 2 H2O <=> (2E,6E)-Farnesol + 2 Orthophosphate (R08144, EC 3.1.3.-). Catalysed by farnesyl diphosphate phosphatase: 124408954.
Step 2: (2E,6E)-Farnesol => 2-trans,6-trans-Farnesal. (2E,6E)-Farnesol + NADP+ <=> 2-trans,6-trans-Farnesal + NADPH + H+ (R03264, EC 1.1.1.216). Catalysed by NADP+-dependent farnesol dehydrogenase: 124407103, 124407107, 124410357, 124412163, 124412448, 124412659, 124412660, 124412661, 124412662, 124412663, 124412665, 124412666, 124416755.
Step 3: 2-trans,6-trans-Farnesal => Farnesoic acid. 2-trans,6-trans-Farnesal + NAD+ + H2O <=> Farnesoic acid + NADH + H+ (R08146, EC 1.2.1.3). Catalysed by aldehyde dehydrogenase (NAD+): 124406602, 124407418.
Step 4: Farnesoic acid => Methyl farnesoate. Farnesoic acid + S-Adenosyl-L-methionine <=> Methyl farnesoate + S-Adenosyl-L-homocysteine (R08147, EC 2.1.1.325). Catalysed by juvenile hormone-III synthase: 124407460, 124407783, jhamt (124407784), 124407785.
Step 5: Methyl farnesoate => Juvenile hormone III. Methyl farnesoate + [Reduced NADPH---hemoprotein reductase] + Oxygen <=> Juvenile hormone III + [Oxidized NADPH---hemoprotein reductase] + H2O (R08148, EC 1.14.14.127). Catalysed by methyl farnesoate epoxidase / farnesoate epoxidase: 124407243.
Step 6: From the product of step 3: Farnesoic acid => Juvenile hormone III acid. Farnesoic acid + [Reduced NADPH---hemoprotein reductase] + Oxygen <=> Juvenile hormone III acid + [Oxidized NADPH---hemoprotein reductase] + H2O (R10925, EC 1.14.14.128). Catalysed by methyl farnesoate epoxidase / farnesoate epoxidase: 124407243.
Step 7: Juvenile hormone III acid => Juvenile hormone III. Juvenile hormone III acid + S-Adenosyl-L-methionine <=> Juvenile hormone III + S-Adenosyl-L-homocysteine (R08151, EC 2.1.1.325). Catalysed by juvenile hormone-III synthase: 124407460, 124407783, jhamt, 124407785.

[Molting hormone biosynthesis, insects, 2,22,25-trideoxyecdysone => ecdysone => 20-hydroxyecdysone (module M01013, partly present)]
Step 1: 2,22,25-Trideoxyecdysone <=> 2,22-Dideoxyecdysone (R08133, EC 1.14.-.-). Catalysed by ecdysteroid 25-hydroxylase: phtm (124408136).
Step 2: 2,22-Dideoxyecdysone => 2-Deoxyecdysone. 2,22-Dideoxyecdysone + Oxygen + 2 Reduced adrenal ferredoxin + 2 H+ <=> 2-Deoxyecdysone + 2 Oxidized adrenal ferredoxin + H2O (R08134, EC 1.14.15.44). Catalysed by 3-dehydro-2,22-dideoxyecdysone 22-hydroxylase: dib (124416224).
Step 3: 2-Deoxyecdysone => Ecdysone. Reaction R08135. No gene is listed for this step.
Step 4: Ecdysone => 20-Hydroxyecdysone. Ecdysone + Reduced acceptor + Oxygen <=> 20-Hydroxyecdysone + Acceptor + H2O (R02374, EC 1.14.99.22). Catalysed by ecdysone 20-monooxygenase: shd (124408556).

[Further reactions]
* Juvenile hormone III => Juvenile hormone III acid. Juvenile hormone III + H2O <=> Juvenile hormone III acid + Methanol (R08149, EC 3.1.1.59). Catalysed by juvenile-hormone esterase: 124409783, 124410412, 124410413, 124410414, 124410415, 124410416, 124410419, 124410422, 124410522, 124410523, 124410524, 124410525, 124416721.
* Juvenile hormone III acid => (10S)-Juvenile hormone III acid diol. Juvenile hormone III acid + H2O <=> (10S)-Juvenile hormone III acid diol (R08152). Catalysed by juvenile hormone epoxide hydrolase: 124407247, 124407248, 124407249, 124407250, 124407251, 124407252.
* Juvenile hormone III => (10S)-Juvenile hormone III diol. Juvenile hormone III + H2O <=> (10S)-Juvenile hormone III diol (R08153). Catalysed by juvenile hormone epoxide hydrolase: 124407247, 124407248, 124407249, 124407250, 124407251, 124407252.
* (10S)-Juvenile hormone III diol => (10S)-Juvenile hormone III acid diol. (10S)-Juvenile hormone III diol + H2O <=> (10S)-Juvenile hormone III acid diol + Methanol (R08150, EC 3.1.1.59). Catalysed by juvenile-hormone esterase: 124409783, 124410412, 124410413, 124410414, 124410415, 124410416, 124410419, 124410422, 124410522, 124410523, 124410524, 124410525, 124416721.
* 20-Hydroxyecdysone <=> 20,26-Dihydroxyecdysone (R08143, EC 1.14.-.-). Catalysed by 26-hydroxylase: Cyp18a1 (124408135).
* Cholesterol => 7-Dehydrocholesterol. Cholesterol + Oxygen + NADH + H+ <=> 7-Dehydrocholesterol + NAD+ + 2 H2O (R11007, EC 1.14.19.21). Catalysed by cholesterol 7-desaturase: nvd (124413684).
* 7-Dehydrocholesterol <=> 14alpha-Hydroxy-5beta-cholest-7-ene-3,6-dione (R08132). Catalysed by cytochrome P450 family 307 subfamily A: 124409713, 124412814.
* 14alpha-Hydroxy-5beta-cholest-7-ene-3,6-dione <=> 2,22-Dideoxy-3-dehydroecdysone (R08136, EC 1.14.-.-). Catalysed by ecdysteroid 25-hydroxylase: phtm.
* 2,22-Dideoxy-3-dehydroecdysone => 3-Dehydro-2-deoxyecdysone. 2,22-Dideoxy-3-dehydroecdysone + Oxygen + 2 Reduced adrenal ferredoxin + 2 H+ <=> 3-Dehydro-2-deoxyecdysone + 2 Oxidized adrenal ferredoxin + H2O (R08138, EC 1.14.15.44). Catalysed by 3-dehydro-2,22-dideoxyecdysone 22-hydroxylase: dib.
* Cholesterol => 7-Dehydrocholesterol. Cholesterol + Oxygen + NADPH + H+ <=> 7-Dehydrocholesterol + NADP+ + 2 H2O (R11008, EC 1.14.19.21). Catalysed by cholesterol 7-desaturase: nvd.

[Other genes on the map]
* 124407039: venom carboxylesterase-6-like
* 124407637: esterase E4-like
* 124416654: juvenile hormone esterase-like

[Modules complete in this genome]
* Juvenile hormone biosynthesis, insects, farnesyl-PP => juvenile hormone III (M01047)
